Photosynthesis > photophosphorylation > chlororespiration > NADH dehydrogenase-like (NDH) complex > subcomplex A > component NdhM
Selaginella moellendorffii, MapMan bin assignment (PLAZA 5.0)

Identifier: 1.1.8.1.2.6
Parent bin: Photosynthesis > photophosphorylation > chlororespiration > NADH dehydrogenase-like (NDH) complex > subcomplex A

Genes assigned to this bin (1):
- SMO339G0044
